# Streptomycin biosynthesis - Kosmotoga pacifica
KEGG pathway kpf00521
Organism: Kosmotoga pacifica (Prokaryotes > Bacteria > Thermotogota > Kosmotoga)
Projected from a reference pathway through KEGG orthologs, so not all of it need apply to this organism.
Class: Metabolism > Biosynthesis of other secondary metabolites

[dTDP-L-Rha biosynthesis, Glc-1P => dTDP-L-Rha (module M00793, complete in this genome)]
1. D-Glucose 1-phosphate => dTDP-glucose. dTTP + D-Glucose 1-phosphate <=> Diphosphate + dTDP-glucose (R02328, EC 2.7.7.24). Catalysed by glucose-1-phosphate thymidylyltransferase: IX53_00970.
2. dTDP-glucose => dTDP-4-oxo-6-deoxy-D-glucose. dTDP-glucose <=> dTDP-4-oxo-6-deoxy-D-glucose + H2O (R06513, EC 4.2.1.46). Catalysed by dTDP-glucose 4,6-dehydratase: IX53_01025.
3. dTDP-4-oxo-6-deoxy-D-glucose <=> dTDP-4-dehydro-beta-L-rhamnose (R06514, EC 5.1.3.13). Catalysed by dTDP-4-dehydrorhamnose 3,5-epimerase: IX53_01010.
4. dTDP-4-dehydro-beta-L-rhamnose => dTDP-L-rhamnose. dTDP-L-rhamnose + NADP+ <=> dTDP-4-dehydro-beta-L-rhamnose + NADPH + H+ (R02777, EC 1.1.1.133). Catalysed by dTDP-4-dehydrorhamnose reductase: IX53_01015.

[Further reactions]
- D-Glucose 1-phosphate <=> D-Glucose 6-phosphate (R08639, EC 5.4.2.2). Catalysed by phosphoglucomutase: IX53_08660.
- 1D-myo-Inositol 3-phosphate => myo-Inositol. 1D-myo-Inositol 3-phosphate + H2O <=> myo-Inositol + Orthophosphate (R01187, EC 3.1.3.25). Catalysed by myo-inositol-1(or 4)-monophosphatase: IX53_04155, IX53_10235.
- myo-Inositol => 2,4,6/3,5-Pentahydroxycyclohexanone. myo-Inositol + NAD+ <=> 2,4,6/3,5-Pentahydroxycyclohexanone + NADH + H+ (R01183, EC 1.1.1.18). Catalysed by myo-inositol 2-dehydrogenase / D-chiro-inositol 1-dehydrogenase: IX53_05865, IX53_05870.
- D-Glucose => D-Glucose 6-phosphate. ATP + D-Glucose <=> ADP + D-Glucose 6-phosphate (R00299, EC 2.7.1.2). Catalysed by glucokinase: IX53_08895.

[Modules complete in this genome]
- dTDP-L-Rha biosynthesis, Glc-1P => dTDP-L-Rha (M00793)
